# Lipid metabolism > fatty acid biosynthesis > fatty acid desaturation > delta-9 stearoyl-ACP desaturase

Organism: Solanum lycopersicum
Source: MapMan bin assignment (PLAZA 5.0)

Genes assigned to this bin (9):
LOC101245370, LOC101245664, LOC101246830, LOC101250561, LOC101257379, LOC101266607, Solyc01g009960.4, Solyc06g034170.1, Solyc06g054685.1

Identifier: 5.1.7.2
Parent bin: Lipid metabolism > fatty acid biosynthesis > fatty acid desaturation
